Tetrahydrofolate biosynthesis in Toxocara canis

Class: Cofactor biosynthesis. Proteins placed by automatic annotation (unreviewed entries).

Sub-pathway: 5,6,7,8-tetrahydrofolate from 7,8-dihydrofolate
Step 1 of 1: dihydrofolate reductase (EC 1.5.1.3). Genes: DHFR (Tcan_11971, A0A0B2UQL3), dhfr-1 (Tcan_11991, A0A0B2UV70), A0A183TVU4, A0A183V438
  (6S)-5,6,7,8-tetrahydrofolate + NADP(+) = 7,8-dihydrofolate + NADPH + H(+) [RHEA:15009]
